Biotin biosynthesis in Octadecabacter ascidiaceicola

Class: Cofactor biosynthesis. Proteins placed by automatic annotation (unreviewed entries).

Sub-pathway: biotin from 7,8-diaminononanoate
Step 2 of 2: biotin synthase (EC 2.8.1.6). Genes: bioB (OCA8868_01205, A0A238K246)
  (4R,5S)-dethiobiotin + (sulfur carrier)-SH + 2 reduced [2Fe-2S]-[ferredoxin] + 2 S-adenosyl-L-methionine = (sulfur carrier)-H + biotin + 2 5'-deoxyadenosine + 2 L-methionine + 2 oxidized [2Fe-2S]-[ferredoxin] [RHEA:22060]
